CTP biosynthesis via de novo pathway in Capnocytophaga leadbetteri

Class: Pyrimidine metabolism. Proteins placed by automatic annotation (unreviewed entries).

Sub-pathway: UDP from UMP (UMPK route)
Step 1 of 1: UMP kinase (EC 2.7.4.22). Genes: pyrH (CGC53_10005, A0A250FBX7)
  UMP + ATP = UDP + ADP [RHEA:24400]

Sub-pathway: CTP from UDP
Step 2 of 2: CTP synthase (glutamine hydrolyzing) (EC 6.3.4.2). Genes: pyrG (CGC53_10260, A0A250FEH9)
  UTP + L-glutamine + ATP + H2O = CTP + L-glutamate + ADP + phosphate + 2 H(+) [RHEA:26426]
  UTP + NH4(+) + ATP = CTP + ADP + phosphate + 2 H(+) [RHEA:16597]
  L-glutamine + H2O = L-glutamate + NH4(+) [RHEA:15889]
